Organism: Cellulomonas rhizosphaerae. Proteins placed by automatic annotation (unreviewed entries).

Member: purine-nucleoside phosphorylase (EC 2.4.2.1). Genes: D1825_11510 (A0A413RKH3)
  a purine 2'-deoxy-D-ribonucleoside + phosphate = a purine nucleobase + 2-deoxy-alpha-D-ribose 1-phosphate [RHEA:36431]

Pathway: purine nucleoside salvage (purine metabolism) in Cellulomonas rhizosphaerae.
